L-tyrosine biosynthesis in Pantoea wallisii

Class: Amino-acid biosynthesis. Proteins placed by automatic annotation (unreviewed entries).

Sub-pathway: (4-hydroxyphenyl)pyruvate from prephenate (NAD(+) route)
Step 1 of 1: prephenate dehydrogenase (EC 1.3.1.12); chorismate mutase (EC 5.4.99.5). Genes: tyrA (HA48_19180, A0A1X1CYN4)
  prephenate + NAD(+) = 3-(4-hydroxyphenyl)pyruvate + CO2 + NADH [RHEA:13869]
  chorismate = prephenate [RHEA:13897]
